# Phosphonate and phosphinate metabolism - Paracoccus albus
KEGG pathway pals00440
Organism: Paracoccus albus (Prokaryotes > Bacteria > Alphaproteobacteria > Paracoccus)
Projected from a reference pathway through KEGG orthologs, so not all of it need apply to this organism.
Only part of this genome's gene assignments is listed here.
Class: Metabolism > Metabolism of other amino acids

Reactions
Methylphosphonate => alpha-D-Ribose 1-methylphosphonate 5-triphosphate. ATP + Methylphosphonate <=> alpha-D-Ribose 1-methylphosphonate 5-triphosphate + Adenine (R10185, EC 2.7.8.37). Catalysed by alpha-D-ribose 1-methylphosphonate 5-triphosphate synthase subunit PhnL: phnL (PAF20_07025); alpha-D-ribose 1-methylphosphonate 5-triphosphate synthase subunit PhnH: phnH (PAF20_07045); alpha-D-ribose 1-methylphosphonate 5-triphosphate synthase subunit PhnG: phnG (PAF20_07050).
